Organism: Danio rerio
Category: Metabolite Pathway / Metabolic

Summary:
Pyruvate, or its conjugate acid pyruvic acid, is important in many metabolic pathways. It can be created from glucose via glycolysis, it can be converted to carbohydrates or fatty acids, and can be used in fermentation as well. It is an energy supply in either the citric acid cycle or fermentation, depending on the oxygen present for the cells. In this pathway, pyruvic acid can be obtained from sources such as tyrosine metabolism. Pyruvic acid can then react with thiamine pyrophosphate, using pyruvate dehyderogenase as an enzyme, removing a carbon dioxide and forming 2-(a-hydroxyethyl)thiamine diphosphate. This then reacts with a protein N6-(lipoyl)lysine compound, again using pyruvate dehydrogenase as the enzyme, reforming thiamine pyrophosphate as well as S-acetyldihydrolipoamide-E. This then can be converted to and from acetyl-CoA by the addition of CoA with a dihydrolipoic transacetylase, which also forms protein N6-(dihydrolipoyl)lysine. This can also be converted to and from protein N6-(lipoyl)lysine by dihydrolipoyl dehydrogenase. Acetyl-CoA can interact with acetyl-CoA thiol esterase to add a water molecule and remove the CoA, forming acetic acid. Acetic acid can also be formed from acetylphosphate, which interacts with acylphosphatase to add a water molecule and remove the phosphate group. From here, acetic acid can interact with acetyl-CoA synthetase to form acetyl adenylate reversibly. Acetyl adenylate can also be formed directly from acetyl-CoA via the same acetyl-CoA synthetase enzyme. Acetyl-CoA can also interact with acetyl-CoA carboxylase to form malonyl-CoA, a compound which, along with acetyl-CoA, is used in fatty acid biosynthesis and elongation. Alternately, acetyl-CoA can interact with acetoacetyl-CoA thiolase, which takes two molecules of acetyl-CoA and combines them, removing one CoA and forming acetoacetyl-CoA in the mitochondria. Another pathway pyruvic acid can go through is its conversion to oxalacetic acid. Oxalacetic acid can then be converted to and from L-malic acid by malate dehydrogenase which adds a hydrogen ion to the oxalacetic acid. L-malic acid can then either interact with NAD-specific malic enzyme to be converted to and from pyruvic acid, or fumarate hydratase, converting it to and from fumaric acid, both of which occur in the mitochondria. Oxalacetic acid can also be converted to and from phosphoenolpyruvic acid by phosphoenolpyruvate carboxylase. This can then interact with pyruvate kinase, removing its phosphate group and adding it to ADP, forming both ATP and pyruvic acid. Pyruvic acid can also be formed in a pathway that starts with D-lactaldehyde. D-lactaldehyde can be converted to and from pyruvaldehyde by NADPH-glyoxylate reductase, which removes a hydrogen ion, forming a second carbonyl in the molecule. pyruvaldehyde can then be further converted to and from S-lactoylglutathione by lactoylglutathione lyase, which adds a glutathione to the pyruvaldehyde. Following this, S-lactoylglutathione enters the mitochondria and interacts with a hydroxyacylglutathione hydrolase which adds a water molecule and removes the glutathione, which is important in maintaining mitochondrial redox homeostasis. The D-lactic acid produced then can react with ferricytochrome c to form ferrocytochrome c and pyruvic acid, catalyzed by a lactic acid dehydrogenase, also in the mitochondria.

Reactions among these elements:
1. L-Lactic acid + NAD <=> Pyruvic acid + NADH + Hydrogen Ion; catalyst: L-lactate dehydrogenase (ldha)
2. Adenosine triphosphate + Pyruvic acid + Hydrogen carbonate <=> Adenosine diphosphate + Phosphate + Oxalacetic acid; catalyst: pyruvate carboxylase, Pyruvate carboxylase
3. Guanosine triphosphate + Oxalacetic acid <=> Guanosine diphosphate + Phosphoenolpyruvic acid + Carbon dioxide; catalyst: Phosphoenolpyruvate carboxylase
4. Phosphoenolpyruvic acid + Adenosine diphosphate + Hydrogen Ion => Adenosine triphosphate + Pyruvic acid; catalyst: pyruvate kinase, Pyruvate kinase
5. NAD + Coenzyme A + Pyruvic acid => Acetyl-CoA + Carbon dioxide + NADH
6. 2 Acetyl-CoA <=> Coenzyme A + Acetoacetyl-CoA; catalyst: Acetoacetyl-CoA thiolase
7. Acetyl-CoA + Water => Coenzyme A + Acetic acid; catalyst: Acetyl-CoA thiol esterase
8. Acetyl-CoA + Adenosine monophosphate <=> Coenzyme A + Acetyl adenylate; catalyst: acetyl-CoA synthetase, Acetyl-CoA synthetase
9. Acetyl adenylate + Pyrophosphate <=> Acetic acid + Adenosine triphosphate; catalyst: acetyl-CoA synthetase, Acetyl-CoA synthetase
10. Acetyl-CoA + Hydrogen carbonate + Adenosine triphosphate => Adenosine diphosphate + Phosphate + Hydrogen Ion + Malonyl-CoA; catalyst: acetyl-CoA carboxylase, Acetyl-CoA carboxylase
11. Pyruvic acid + Carbon dioxide + NADH + Hydrogen Ion <=> L-Malic acid + NAD; catalyst: malate dehydrogenase, NAD-specific malic enzyme
12. L-Malic acid <=> Fumaric acid + Water; catalyst: Fumarate hydratase (fh)
13. L-Malic acid + NAD => Oxalacetic acid + NADH + Hydrogen Ion; catalyst: malate dehydrogenase, Malate dehydrogenase
14. S-Lactoylglutathione <=> Glutathione + Pyruvaldehyde; catalyst: Lactoylglutathione lyase, lactoylglutathione lyase
15. Pyruvaldehyde + NADH + Hydrogen Ion <=> D-Lactaldehyde + NAD; catalyst: NADPH-glyoxylate reductase
16. S-Lactoylglutathione + Water <=> Glutathione + D-Lactic acid; catalyst: hydroxyacylglutathione hydrolase, Hydroxyacylglutathione hydrolase (hagh)
17. D-Lactic acid + 2 Ferricytochrome c => Pyruvic acid + 2 Ferrocytochrome c + 2 Hydrogen Ion; catalyst: Lactic acid dehydrogenase (ldhd)
18. Pyruvic acid + Thiamine pyrophosphate => 2-(a-Hydroxyethyl)thiamine diphosphate + Carbon dioxide; catalyst: Pyruvate dehydrogenase
19. 2-(a-Hydroxyethyl)thiamine diphosphate + Protein N6-(lipoyl)lysine => Thiamine pyrophosphate + S-Acetyldihydrolipoamide-E; catalyst: Pyruvate dehydrogenase
20. Coenzyme A + S-Acetyldihydrolipoamide-E <=> Acetyl-CoA + Protein N6-(dihydrolipoyl)lysine; catalyst: Dihydrolipoic transacetylase
21. NAD + Protein N6-(dihydrolipoyl)lysine <=> Hydrogen Ion + NADH + Protein N6-(lipoyl)lysine; catalyst: Dihydrolipoyl dehydrogenase

Proteins:
Pyruvate kinase; Phosphoenolpyruvate carboxylase; Pyruvate carboxylase; Hydroxyacylglutathione hydrolase; Lactoylglutathione lyase; L-lactate dehydrogenase; Malate dehydrogenase; Fumarate hydratase; Pyruvate dehydrogenase; Pyruvate dehydrogenase E1 component subunit beta; Dihydrolipoyl dehydrogenase; Acylphosphatase; Acetyl-CoA carboxylase

Genes in the diagram:
pdhb, acss2

Compounds and other labels in the diagram:
(R)-lipoic acid; 2-(a-Hydroxyethyl)thiamine diphosphate; Acetic acid; Acetoacetyl-CoA; Acetyl-CoA; Acetyl adenylate; Acetylphosphate; Adenosine diphosphate; Adenosine monophosphate; Adenosine triphosphate; Biotin; Carbon dioxide; Coenzyme A; D-Lactaldehyde; D-Lactic acid; FAD; ferricytochrome c; ferrocytochrome c; Fumaric acid; Glutathione; Guanosine diphosphate; Guanosine triphosphate; Hydrogen carbonate; Hydrogen Ion; L-Lactic acid; L-Malic acid; Magnesium; Malonyl-CoA; NAD; NADH; NAD  H+; Oxalacetic acid; Phosphate; Phosphoenolpyruvic acid; Protein N6-(dihydrolipoyl)lysine; Protein N6-(lipoyl)lysine; Pyrophosphate; Pyruvaldehyde; Pyruvic acid; S-Acetyldihydrolipoamide-E; S-Lactoylglutathione; Thiamine pyrophosphate; Water; Zinc (II) ion

References:
PMID 24333633, PMID 23594743, PMID 15520368

Pathway: Pyruvate Metabolism (SMP0121223, PW122517)